IMP biosynthesis via de novo pathway in Candidatus Magnetobacterium bavaricum

Class: Purine metabolism. Proteins placed by automatic annotation (unreviewed entries).

Sub-pathway: 5-amino-1-(5-phospho-D-ribosyl)imidazole-4-carboxamide from 5-amino-1-(5-phospho-D-ribosyl)imidazole-4-carboxylate
Step 1 of 2: phosphoribosylaminoimidazolesuccinocarboxamide synthase (EC 6.3.2.6). Genes: purC (MBAV_006342, A0A0F3GHV2), purC (MBAV_003622, A0A0F3GQK3)
  5-amino-1-(5-phospho-D-ribosyl)imidazole-4-carboxylate + L-aspartate + ATP = (2S)-2-[5-amino-1-(5-phospho-beta-D-ribosyl)imidazole-4-carboxamido]succinate + ADP + phosphate + 2 H(+) [RHEA:22628]
Step 2 of 2: adenylosuccinate lyase (EC 4.3.2.2). Genes: MBAV_000486 (A0A0F3H330)
  (2S)-2-[5-amino-1-(5-phospho-beta-D-ribosyl)imidazole-4-carboxamido]succinate = 5-amino-1-(5-phospho-beta-D-ribosyl)imidazole-4-carboxamide + fumarate [RHEA:23920]
  N(6)-(1,2-dicarboxyethyl)-AMP = fumarate + AMP [RHEA:16853]

Sub-pathway: N(1)-(5-phospho-D-ribosyl)glycinamide from 5-phospho-alpha-D-ribose 1-diphosphate
Step 1 of 2: amidophosphoribosyltransferase (EC 2.4.2.14). Genes: purF (MBAV_006250, A0A0F3GHY4)
  5-phospho-beta-D-ribosylamine + L-glutamate + diphosphate = 5-phospho-alpha-D-ribose 1-diphosphate + L-glutamine + H2O [RHEA:14905]
Step 2 of 2: phosphoribosylamine--glycine ligase (EC 6.3.4.13). Genes: purD (MBAV_001996, A0A0F3GVC9)
  5-phospho-beta-D-ribosylamine + glycine + ATP = N(1)-(5-phospho-beta-D-ribosyl)glycinamide + ADP + phosphate + H(+) [RHEA:17453]

Sub-pathway: N(2)-formyl-N(1)-(5-phospho-D-ribosyl)glycinamide from N(1)-(5-phospho-D-ribosyl)glycinamide (10-formyl THF route)
Step 1 of 1: phosphoribosylglycinamide formyltransferase 1 (EC 2.1.2.2). Genes: MBAV_004652 (A0A0F3GMK1)
  N(1)-(5-phospho-beta-D-ribosyl)glycinamide + (6R)-10-formyltetrahydrofolate = N(2)-formyl-N(1)-(5-phospho-beta-D-ribosyl)glycinamide + (6S)-5,6,7,8-tetrahydrofolate + H(+) [RHEA:15053]

Sub-pathway: 5-amino-1-(5-phospho-D-ribosyl)imidazole from N(2)-formyl-N(1)-(5-phospho-D-ribosyl)glycinamide
Step 1 of 2: phosphoribosylformylglycinamidine synthase (EC 6.3.5.3). Genes: purL (MBAV_006251, A0A0F3GI40), purS (MBAV_005072, A0A0F3GLD8)
  N(2)-formyl-N(1)-(5-phospho-beta-D-ribosyl)glycinamide + L-glutamine + ATP + H2O = 2-formamido-N(1)-(5-O-phospho-beta-D-ribosyl)acetamidine + L-glutamate + ADP + phosphate + H(+) [RHEA:17129]
Step 1 of 2: phosphoribosylformylglycinamidine synthase (EC 6.3.5.3); glutaminase (EC 3.5.1.2). Genes: purQ (MBAV_005389, A0A0F3GKH0)
  N(2)-formyl-N(1)-(5-phospho-beta-D-ribosyl)glycinamide + L-glutamine + ATP + H2O = 2-formamido-N(1)-(5-O-phospho-beta-D-ribosyl)acetamidine + L-glutamate + ADP + phosphate + H(+) [RHEA:17129]
  L-glutamine + H2O = L-glutamate + NH4(+) [RHEA:15889]
Step 2 of 2: phosphoribosylformylglycinamidine cyclo-ligase (EC 6.3.3.1). Genes: purM (MBAV_002197, A0A0F3GUS4)
  2-formamido-N(1)-(5-O-phospho-beta-D-ribosyl)acetamidine + ATP = 5-amino-1-(5-phospho-beta-D-ribosyl)imidazole + ADP + phosphate + H(+) [RHEA:23032]
